Organism: Halobaculum gomorrense. Proteins placed by automatic annotation (unreviewed entries).

Sub-pathway: D-glyceraldehyde 3-phosphate and acetaldehyde from 2-deoxy-alpha-D-ribose 1-phosphate
Step 2 of 2: deoxyribose-phosphate aldolase (EC 4.1.2.4). Genes: deoC (SAMN05443636_0596, A0A1M5KQ23)
  2-deoxy-D-ribose 5-phosphate = D-glyceraldehyde 3-phosphate + acetaldehyde [RHEA:12821]

Pathway: 2-deoxy-D-ribose 1-phosphate degradation (carbohydrate degradation) in Halobaculum gomorrense.
